Pyrimidine metabolism - Mycolicibacter minnesotensis
KEGG pathway mmin00240
Organism: Mycolicibacter minnesotensis (Prokaryotes > Bacteria > Actinomycetota > Mycolicibacter)
Genes are placed on KEGG's reference pathway by orthology. The organism may not use every step.
Class: Metabolism > Nucleotide metabolism

[Pyrimidine deoxyribonucleotide biosynthesis, UDP => dTTP (module M00938, complete in this genome)]
(1) UDP => dUDP. dUDP + Thioredoxin disulfide + H2O <=> Thioredoxin + UDP (R02018, EC 1.17.4.1). Catalysed by ribonucleoside-diphosphate reductase alpha chain: MMIN_05040; ribonucleoside-diphosphate reductase beta chain: MMIN_04950, nrdF (MMIN_04990).
(2) dUDP <=> dUTP. ATP + dUDP <=> ADP + dUTP (R02331, EC 2.7.4.6). Catalysed by nucleoside-diphosphate kinase: ndk (MMIN_30630).
(3) dUTP => dUMP. dUTP + H2O <=> dUMP + Diphosphate (R02100, EC 3.6.1.23). Catalysed by dUTP diphosphatase: dut (MMIN_01450).
(4) dUMP => dTMP. dUMP + 5,10-Methylenetetrahydrofolate <=> Dihydrofolate + dTMP (R02101, EC 2.1.1.45). Catalysed by thymidylate synthase: thyA (MMIN_02120). Alternatively: 5,10-Methylenetetrahydrofolate + dUMP + NADPH + H+ <=> Tetrahydrofolate + dTMP + NADP+ (R06613, EC 2.1.1.148). Catalysed by thymidylate synthase (FAD): thyX (MMIN_02070).
(5) dTMP => dTDP. ATP + dTMP <=> ADP + dTDP (R02094, EC 2.7.4.9). Catalysed by dTMP kinase: tmk (MMIN_07260).
(6) dTDP <=> dTTP. ATP + dTDP <=> ADP + dTTP (R02093, EC 2.7.4.6). Catalysed by nucleoside-diphosphate kinase: ndk.

[Pyrimidine ribonucleotide biosynthesis, UMP => UDP/UTP,CDP/CTP (module M00052, complete in this genome)]
(1) UMP <=> UDP. ATP + UMP <=> ADP + UDP (R00158, EC 2.7.4.22). Catalysed by uridylate kinase: pyrH (MMIN_03010).
(2) UDP <=> UTP. ATP + UDP <=> ADP + UTP (R00156, EC 2.7.4.6). Catalysed by nucleoside-diphosphate kinase: ndk.
(3) UTP => CTP. ATP + UTP + Ammonia <=> ADP + Orthophosphate + CTP (R00571, EC 6.3.4.2). Catalysed by CTP synthase: pyrG (MMIN_34820). Alternatively: ATP + UTP + L-Glutamine + H2O <=> ADP + Orthophosphate + CTP + L-Glutamate (R00573, EC 6.3.4.2). Catalysed by CTP synthase: pyrG.
(4) CTP <=> CDP. ATP + CDP <=> ADP + CTP (R00570, EC 2.7.4.6). Catalysed by nucleoside-diphosphate kinase: ndk.

[Deoxyribonucleotide biosynthesis, ADP/GDP/CDP/UDP => dATP/dGTP/dCTP/dUTP (module M00053, complete in this genome)]
(1) ADP => dADP. dADP + Thioredoxin disulfide + H2O <=> Thioredoxin + ADP (R02017, EC 1.17.4.1). Catalysed by ribonucleoside-diphosphate reductase alpha chain: MMIN_05040; ribonucleoside-diphosphate reductase beta chain: MMIN_04950, nrdF.
(2) dADP => dATP. ATP + dADP <=> ADP + dATP (R01137, EC 2.7.4.6). Catalysed by nucleoside-diphosphate kinase: ndk.
(3) New starting compound: GDP => dGDP. dGDP + Thioredoxin disulfide + H2O <=> GDP + Thioredoxin (R02019, EC 1.17.4.1). Catalysed by ribonucleoside-diphosphate reductase alpha chain: MMIN_05040; ribonucleoside-diphosphate reductase beta chain: MMIN_04950, nrdF.
(4) dGDP => dGTP. ATP + dGDP <=> ADP + dGTP (R01857, EC 2.7.4.6). Catalysed by nucleoside-diphosphate kinase: ndk.
(5) New starting compound: CDP => dCDP. dCDP + Thioredoxin disulfide + H2O <=> Thioredoxin + CDP (R02024, EC 1.17.4.1). Catalysed by ribonucleoside-diphosphate reductase alpha chain: MMIN_05040; ribonucleoside-diphosphate reductase beta chain: MMIN_04950, nrdF.
(6) dCDP <=> dCTP. ATP + dCDP <=> ADP + dCTP (R02326, EC 2.7.4.6). Catalysed by nucleoside-diphosphate kinase: ndk.
(7) New starting compound: UDP => dUDP. Reaction R02018 (MMIN_05040, MMIN_04950, nrdF), as in step 1 of module M00938.
(8) dUDP <=> dUTP. Reaction R02331 (ndk), as in step 2 of module M00938.

[De novo pyrimidine biosynthesis, glutamine (+ PRPP) => UMP (module M00051, partly present)]
(1) L-Glutamine => Carbamoyl phosphate. 2 ATP + L-Glutamine + HCO3- + H2O <=> 2 ADP + Orthophosphate + L-Glutamate + Carbamoyl phosphate (R00575, EC 6.3.5.5). Catalysed by carbamoyl-phosphate synthase large subunit: carB (MMIN_00150), MMIN_00160, MMIN_39190, MMIN_39200, MMIN_39220; carbamoyl-phosphate synthase small subunit: carA_1 (MMIN_00170), carA_2 (MMIN_39230).
(2) Carbamoyl phosphate => N-Carbamoyl-L-aspartate. Carbamoyl phosphate + L-Aspartate <=> Orthophosphate + N-Carbamoyl-L-aspartate (R01397, EC 2.1.3.2). Catalysed by aspartate carbamoyltransferase catalytic subunit: pyrB (MMIN_00200).
(3) N-Carbamoyl-L-aspartate <=> (S)-Dihydroorotate. (S)-Dihydroorotate + H2O <=> N-Carbamoyl-L-aspartate (R01993, EC 3.5.2.3). Catalysed by dihydroorotase: pyrC (MMIN_00190).
(4) (S)-Dihydroorotate <=> Orotate. (S)-Dihydroorotate + Quinone <=> Orotate + Hydroquinone (R01868, EC 1.3.5.2). Catalysed by dihydroorotate dehydrogenase: pyrD (MMIN_33880).
(5) Orotate + 5-Phospho-alpha-D-ribose 1-diphosphate <=> Orotidine 5'-phosphate. Orotidine 5'-phosphate + Diphosphate <=> Orotate + 5-Phospho-alpha-D-ribose 1-diphosphate (R01870, EC 2.4.2.10). Catalysed by orotate phosphoribosyltransferase: pyrE (MMIN_20680).
(6) Orotidine 5'-phosphate => UMP. Orotidine 5'-phosphate <=> UMP + CO2 (R00965, EC 4.1.1.23). Catalysed by orotidine-5'-phosphate decarboxylase: pyrF (MMIN_00140), MMIN_39170.

[Further reactions]
  Uracil => UMP. UMP + Diphosphate <=> Uracil + 5-Phospho-alpha-D-ribose 1-diphosphate (R00966, EC 2.4.2.9). Catalysed by uracil phosphoribosyltransferase: upp (MMIN_08150); pyrimidine operon attenuation protein / uracil phosphoribosyltransferase: pyrR (MMIN_00210).
  Uracil <=> Pseudouridine 5'-phosphate. Uracil + D-Ribose 5-phosphate <=> Pseudouridine 5'-phosphate + H2O (R01055, EC 4.2.1.70). Catalysed by pseudouridylate synthase: psuG (MMIN_27990).
  dUMP => dUDP. ATP + dUMP <=> ADP + dUDP (R02098, EC 2.7.4.9). Catalysed by dTMP kinase: tmk.
  Deoxyuridine <=> Uracil. Deoxyuridine + Orthophosphate <=> Uracil + 2-Deoxy-D-ribose 1-phosphate (R02484, EC 2.4.2.4). Catalysed by thymidine phosphorylase: deoA (MMIN_08220).
  Thymidine <=> Thymine + 2-Deoxy-D-ribose 1-phosphate. Thymidine + Orthophosphate <=> Thymine + 2-Deoxy-D-ribose 1-phosphate (R01570, EC 2.4.2.4). Catalysed by thymidine phosphorylase: deoA.
  dTTP => dTMP. dTTP + H2O <=> dTMP + Diphosphate (R11323, EC 3.6.1.9, 3.6.1.-). Catalysed by nucleoside triphosphate diphosphatase: mazG (MMIN_26220); nucleoside triphosphate pyrophosphatase: MMIN_07730.
  UTP => UMP. UTP + H2O <=> UMP + Diphosphate (R00662, EC 3.6.1.9, 3.6.1.-). Catalysed by nucleoside triphosphate diphosphatase: mazG; nucleoside triphosphate pyrophosphatase: MMIN_07730.
  CTP => CMP. CTP + H2O <=> CMP + Diphosphate (R00515, EC 3.6.1.9, 3.6.1.-). Catalysed by nucleoside triphosphate diphosphatase: mazG; nucleoside triphosphate pyrophosphatase: MMIN_07730.
  CMP <=> CDP. ATP + CMP <=> ADP + CDP (R00512, EC 2.7.4.25). Catalysed by CMP/dCMP kinase: cmk (MMIN_34900).
  dCMP <=> dCDP. ATP + dCMP <=> ADP + dCDP (R01665, EC 2.7.4.25). Catalysed by CMP/dCMP kinase: cmk.
  2'-Deoxy-5-hydroxymethylcytidine-5'-diphosphate => 2'-Deoxy-5-hydroxymethylcytidine-5'-triphosphate. 2'-Deoxy-5-hydroxymethylcytidine-5'-diphosphate + ATP <=> 2'-Deoxy-5-hydroxymethylcytidine-5'-triphosphate + ADP (R00139, EC 2.7.4.6). Catalysed by nucleoside-diphosphate kinase: ndk.
  Deoxycytidine => Deoxyuridine. Deoxycytidine + H2O <=> Deoxyuridine + Ammonia (R02485, EC 3.5.4.5). Catalysed by cytidine deaminase: cdd (MMIN_08230).
  dCTP => dUTP. dCTP + H2O <=> dUTP + Ammonia (R02325, EC 3.5.4.13). Catalysed by dCTP deaminase: dcd (MMIN_20340).
  Cytidine => Uridine. Cytidine + H2O <=> Uridine + Ammonia (R01878, EC 3.5.4.5). Catalysed by cytidine deaminase: cdd.

[Modules complete in this genome]
  Pyrimidine ribonucleotide biosynthesis, UMP => UDP/UTP,CDP/CTP (M00052)
  Deoxyribonucleotide biosynthesis, ADP/GDP/CDP/UDP => dATP/dGTP/dCTP/dUTP (M00053)
  Pyrimidine deoxyribonucleotide biosynthesis, UDP => dTTP (M00938)
